# Butanoate metabolism - Bacillus rossius redtenbacheri
KEGG pathway bror00650
Organism: Bacillus rossius redtenbacheri (Eukaryotes > Animals > Insects > other Insecta)
Projected from a reference pathway through KEGG orthologs, so not all of it need apply to this organism.
Class: Metabolism > Carbohydrate metabolism

GABA (gamma-Aminobutyrate) shunt (module M00027, complete in this genome)
1) L-Glutamate => 4-Aminobutanoate. L-Glutamate <=> 4-Aminobutanoate + CO2 (R00261, EC 4.1.1.15). Catalysed by glutamate decarboxylase: Gad1 (134539438).
2) 4-Aminobutanoate <=> Succinate semialdehyde. 4-Aminobutanoate + 2-Oxoglutarate <=> Succinate semialdehyde + L-Glutamate (R01648, EC 2.6.1.19). Catalysed by 4-aminobutyrate aminotransferase / (S)-3-amino-2-methylpropionate transaminase: Gabat (134540261).
3) Succinate semialdehyde => Succinate. Succinate semialdehyde + NAD+ + H2O <=> Succinate + NADH + H+ (R00713, EC 1.2.1.24). Catalysed by succinate-semialdehyde dehydrogenase: 134541484, 134541596.

Ketone body biosynthesis, acetyl-CoA => acetoacetate/3-hydroxybutyrate/acetone (module M00088, partly present)
1) Acetyl-CoA <=> Acetoacetyl-CoA. 2 Acetyl-CoA <=> CoA + Acetoacetyl-CoA (R00238, EC 2.3.1.9). Catalysed by acetyl-CoA C-acetyltransferase: Acat2 (134537251), Acat1 (134537543).
2) Acetoacetyl-CoA + Acetyl-CoA => (S)-3-Hydroxy-3-methylglutaryl-CoA. (S)-3-Hydroxy-3-methylglutaryl-CoA + CoA <=> Acetyl-CoA + H2O + Acetoacetyl-CoA (R01978, EC 2.3.3.10). Catalysed by hydroxymethylglutaryl-CoA synthase: 134530063.
3) (S)-3-Hydroxy-3-methylglutaryl-CoA => Acetoacetate + Acetyl-CoA. (S)-3-Hydroxy-3-methylglutaryl-CoA <=> Acetyl-CoA + Acetoacetate (R01360, EC 4.1.3.4). Catalysed by hydroxymethylglutaryl-CoA lyase: 134541793.
4) Acetoacetate <=> (R)-3-Hydroxybutanoate. (R)-3-Hydroxybutanoate + NAD+ <=> Acetoacetate + NADH + H+ (R01361, EC 1.1.1.30). Catalysed by 3-hydroxybutyrate dehydrogenase: 134528228, 134528495, 134532674, 134539311, 134542819.
5) From the product of step 3: Acetoacetate => Acetone. Reaction R01366. No gene is listed for this step.

Further reactions
- Acetoacetate <=> Acetoacetyl-CoA. Succinyl-CoA + Acetoacetate <=> Succinate + Acetoacetyl-CoA (R00410, EC 2.8.3.5). Catalysed by 3-oxoacid CoA-transferase: SCOT (134533902).
- Butanoyl-CoA => Crotonoyl-CoA. Butanoyl-CoA + FAD <=> FADH2 + Crotonoyl-CoA (R01175, EC 1.3.8.1). Catalysed by butyryl-CoA dehydrogenase: 134529576, Arc42 (134537488).
- Crotonoyl-CoA <=> (S)-3-Hydroxybutanoyl-CoA. (S)-3-Hydroxybutanoyl-CoA <=> Crotonoyl-CoA + H2O (R03026, EC 4.2.1.17). Catalysed by enoyl-CoA hydratase / long-chain 3-hydroxyacyl-CoA dehydrogenase: Mtpalpha (134540537).
- (S)-3-Hydroxybutanoyl-CoA <=> Acetoacetyl-CoA. (S)-3-Hydroxybutanoyl-CoA + NAD+ <=> Acetoacetyl-CoA + NADH + H+ (R01975, EC 1.1.1.35). Catalysed by 3-hydroxyacyl-CoA dehydrogenase: 134531662.
- 2-Oxoglutarate => 2-Hydroxyglutarate. 2-Hydroxyglutarate + FAD <=> 2-Oxoglutarate + FADH2 (R03534, EC 1.1.99.2). Catalysed by 2-hydroxyglutarate dehydrogenase: L2HGDH (134542066).

Modules complete in this genome
- GABA (gamma-Aminobutyrate) shunt (M00027)
